# Protein modification > lipidation > glycophosphatidylinositol (GPI) anchor addition > GPI transamidase complex > component PIG-S

Organism: Oryza sativa ssp. indica
Source: MapMan bin assignment (PLAZA 5.0)

Genes assigned to this bin (1):
- OsR498G0102542500.01

Identifier: 18.3.4.2.2
Parent bin: Protein modification > lipidation > glycophosphatidylinositol (GPI) anchor addition > GPI transamidase complex
